Organism: Dermacoccus nishinomiyaensis. Proteins placed by automatic annotation (unreviewed entries).

Sub-pathway: N(2)-acetyl-L-ornithine from L-glutamate
Step 1 of 4: amino-acid N-acetyltransferase (EC 2.3.1.1); glutamate N-acetyltransferase (EC 2.3.1.35). Genes: argJ (HX89_08610, A0A075JI70)
  L-glutamate + acetyl-CoA = N-acetyl-L-glutamate + CoA + H(+) [RHEA:24292]
  N(2)-acetyl-L-ornithine + L-glutamate = N-acetyl-L-glutamate + L-ornithine [RHEA:15349]
Step 2 of 4: acetylglutamate kinase (EC 2.7.2.8). Genes: argB (HX89_08605, A0A075JFG8)
  N-acetyl-L-glutamate + ATP = N-acetyl-L-glutamyl 5-phosphate + ADP [RHEA:14629]
Step 3 of 4: N-acetyl-gamma-glutamyl-phosphate reductase (EC 1.2.1.38). Genes: argC (HX89_08620, A0A075JGI1)
  N-acetyl-L-glutamate 5-semialdehyde + phosphate + NADP(+) = N-acetyl-L-glutamyl 5-phosphate + NADPH + H(+) [RHEA:21588]
Step 4 of 4: acetylornithine transaminase (EC 2.6.1.11). Genes: argD (HX89_08600, A0A075JGP9)
  N(2)-acetyl-L-ornithine + 2-oxoglutarate = N-acetyl-L-glutamate 5-semialdehyde + L-glutamate [RHEA:18049]

Sub-pathway: carbamoyl phosphate from bicarbonate
Step 1 of 1: carbamoyl-phosphate synthase (glutamine-hydrolyzing) (EC 6.3.5.5). Genes: carA (HX89_08350, A0A075JGD2)
  hydrogencarbonate + L-glutamine + 2 ATP + H2O = carbamoyl phosphate + L-glutamate + 2 ADP + phosphate + 2 H(+) [RHEA:18633]
  L-glutamine + H2O = L-glutamate + NH4(+) [RHEA:15889]
Step 1 of 1: carbamoyl-phosphate synthase (glutamine-hydrolyzing) (EC 6.3.5.5); carbamoyl-phosphate synthase (ammonia) (EC 6.3.4.16). Genes: carB (HX89_08345, A0A075JLM0)
  hydrogencarbonate + L-glutamine + 2 ATP + H2O = carbamoyl phosphate + L-glutamate + 2 ADP + phosphate + 2 H(+) [RHEA:18633]
  hydrogencarbonate + NH4(+) + 2 ATP = carbamoyl phosphate + 2 ADP + phosphate + 2 H(+) [RHEA:18029]

Sub-pathway: L-arginine from L-ornithine and carbamoyl phosphate
Step 2 of 3: argininosuccinate synthase (EC 6.3.4.5). Genes: argG (HX89_06740, A0A075JHC2)
  L-citrulline + L-aspartate + ATP = 2-(N(omega)-L-arginino)succinate + AMP + diphosphate + H(+) [RHEA:10932]
Step 3 of 3: argininosuccinate lyase (EC 4.3.2.1). Genes: argH (HX89_08585, A0A075JI64)
  2-(N(omega)-L-arginino)succinate = fumarate + L-arginine [RHEA:24020]

Not placed at a step:
Other members. Genes: argR (HX89_08590, A0A075JLR9)

Pathway: L-arginine biosynthesis (amino-acid biosynthesis) in Dermacoccus nishinomiyaensis.
